Chorismate biosynthesis in Paranoxybacillus vitaminiphilus

Class: Metabolic intermediate biosynthesis. Proteins placed by automatic annotation (unreviewed entries).

Sub-pathway: chorismate from D-erythrose 4-phosphate and phosphoenolpyruvate
Step 2 of 7: 3-dehydroquinate synthase (EC 4.2.3.4). Genes: aroB (B0I26_102149, A0A327YML7)
  7-phospho-2-dehydro-3-deoxy-D-arabino-heptonate = 3-dehydroquinate + phosphate [RHEA:21968]
Step 3 of 7: 3-dehydroquinate dehydratase (EC 4.2.1.10). Genes: aroQ (B0I26_102337, A0A327YRJ7)
  3-dehydroquinate = 3-dehydroshikimate + H2O [RHEA:21096]
Step 4 of 7: shikimate dehydrogenase (NADP(+)) (EC 1.1.1.25). Genes: aroE (B0I26_102459, A0A327YMY2)
  shikimate + NADP(+) = 3-dehydroshikimate + NADPH + H(+) [RHEA:17737]
Step 5 of 7: shikimate kinase (EC 2.7.1.71). Genes: aroK (B0I26_1405, A0A327XZ05), aroK (B0I26_102361, A0A327YQ58)
  shikimate + ATP = 3-phosphoshikimate + ADP + H(+) [RHEA:13121]
Step 6 of 7: 3-phosphoshikimate 1-carboxyvinyltransferase (EC 2.5.1.19). Genes: aroA (B0I26_102139, A0A327YMK7)
  3-phosphoshikimate + phosphoenolpyruvate = 5-O-(1-carboxyvinyl)-3-phosphoshikimate + phosphate [RHEA:21256]
Step 7 of 7: chorismate synthase (EC 4.2.3.5). Genes: aroC (B0I26_102150, A0A327YNT1)
  5-O-(1-carboxyvinyl)-3-phosphoshikimate = chorismate + phosphate [RHEA:21020]
